# RNA processing > organelle machinery > ribonuclease activities > polynucleotide phosphorylase (PNP)

Organism: Trochodendron aralioides
Source: MapMan bin assignment (PLAZA 5.0)

Genes assigned to this bin (2):
- TAR629G1390
- TAR633G2049

Identifier: 16.11.1.1
Parent bin: RNA processing > organelle machinery > ribonuclease activities
